Organism: Morus notabilis
Source: PlantRegMap
Method: promoter scan with the factor's binding motif, no further support

Genes with the motif in their promoter (417):
Beta-amyrin, Beta-glucosidase, L484_000153, L484_000204, L484_000220, L484_000264, L484_000405, L484_000495, L484_000604, L484_000773, L484_000779, L484_000814, L484_000817, L484_000860, L484_000952, L484_001021, L484_001045, L484_001067, L484_001162, L484_001164, L484_001189, L484_001246, L484_001369, L484_001374, L484_001465,
L484_001549, L484_001580, L484_001653, L484_001860, L484_001868, L484_001926, L484_001971, L484_002064, L484_002162, L484_002221, L484_002247, L484_002267, L484_002318, L484_002325, L484_002402, L484_002588, L484_002737, L484_002747, L484_002759, L484_002834, L484_002928, L484_002976, L484_002983, L484_003022, L484_003041,
L484_003129, L484_003226, L484_003274, L484_003325, L484_003415, L484_003488, L484_003598, L484_003699, L484_003706, L484_003742, L484_003743, L484_003793, L484_003819, L484_003927, L484_004073, L484_004078, L484_004080, L484_004135, L484_004285, L484_004316, L484_004341, L484_004370, L484_004390, L484_004538, L484_004724,
L484_004735, L484_004800, L484_004843, L484_004908, L484_004944, L484_005075, L484_005089, L484_005152, L484_005399, L484_005420, L484_005474, L484_005502, L484_005693, L484_005885, L484_005987, L484_006012, L484_006038, L484_006083, L484_006357, L484_006374, L484_006422, L484_006441, L484_006567, L484_006571, L484_006577,
L484_006798, L484_006835, L484_006841, L484_006854, L484_006860, L484_006864, L484_006964, L484_006996, L484_007094, L484_007111, L484_007126, L484_007237, L484_007249, L484_007300, L484_007305, L484_007405, L484_007414, L484_007438, L484_007497, L484_007778, L484_007780, L484_007823, L484_007847, L484_007890, L484_007952,
L484_007959, L484_007988, L484_008074, L484_008128, L484_008171, L484_008172, L484_008235, L484_008269, L484_008271, L484_008279, L484_008395, L484_008470, L484_008499, L484_008655, L484_008707, L484_008844, L484_008857, L484_008949, L484_009037, L484_009425, L484_009571, L484_009576, L484_009646, L484_009648, L484_009739,
L484_009766, L484_009769, L484_009790, L484_009860, L484_009875, L484_010003, L484_010089, L484_010116, L484_010136, L484_010143, L484_010167, L484_010201, L484_010282, L484_010361, L484_010408, L484_010428, L484_010503, L484_010522, L484_010527, L484_010541, L484_010582, L484_010614, L484_010718, L484_010768, L484_010827,
L484_010929, L484_010942, L484_010947, L484_010953, L484_011010, L484_011011, L484_011046, L484_011455, L484_011634, L484_011804, L484_011832, L484_011897, L484_011979, L484_012044, L484_012162, L484_012241, L484_012303, L484_012323, L484_012385, L484_012443, L484_012477, L484_012519, L484_012535, L484_012801, L484_012907,
L484_012986, L484_013095, L484_013118, L484_013191, L484_013273, L484_013520, L484_013603, L484_013663, L484_013675, L484_013834, L484_013845, L484_013966, L484_013971, L484_014012, L484_014142, L484_014338, L484_014356, L484_014617, L484_014644, L484_014766, L484_014831, L484_014833, L484_014975, L484_015014, L484_015043,
L484_015118, L484_015119, L484_015162, L484_015205, L484_015296, L484_015320, L484_015337, L484_015422, L484_015427, L484_015509, L484_015557, L484_015605, L484_015634, L484_015659, L484_015743, L484_015753, L484_015857, L484_015900, L484_015954, L484_016085, L484_016206, L484_016254, L484_016340, L484_016383, L484_016451,
L484_016457, L484_016459, L484_016461, L484_016535, L484_016574, L484_016611, L484_016700, L484_016778, L484_016826, L484_016972, L484_017071, L484_017184, L484_017246, L484_017349, L484_017391, L484_017422, L484_017683, L484_017773, L484_017796, L484_017944, L484_018004, L484_018011, L484_018043, L484_018071, L484_018074,
L484_018105, L484_018127, L484_018250, L484_018259, L484_018271, L484_018354, L484_018613, L484_018639, L484_018640, L484_018663, L484_018707, L484_018772, L484_018782, L484_018960, L484_019008, L484_019011, L484_019070, L484_019108, L484_019278, L484_019365, L484_019472, L484_019517, L484_019539, L484_019724, L484_019732,
L484_019790, L484_019915, L484_019983, L484_020114, L484_020195, L484_020299, L484_020482, L484_020490, L484_020521, L484_020643, L484_020737, L484_020829, L484_020841, L484_020901, L484_020928, L484_020964, L484_021215, L484_021301, L484_021305, L484_021318, L484_021367, L484_021442, L484_021619, L484_021839, L484_021860,
L484_021946, L484_021947, L484_022023, L484_022138, L484_022215, L484_022418, L484_022425, L484_022592, L484_022642, L484_022705, L484_022818, L484_022910, L484_022920, L484_022998, L484_023163, L484_023242, L484_023286, L484_023293, L484_023503, L484_023504, L484_023626, L484_023708, L484_023717, L484_023766, L484_023906,
L484_023909, L484_023951, L484_024198, L484_024259, L484_024384, L484_024538, L484_024583, L484_024601, L484_024627, L484_024783, L484_024942, L484_025024, L484_025038, L484_025085, L484_025100, L484_025189, L484_025190, L484_025206, L484_025231, L484_025357, L484_025382, L484_025424, L484_025470, L484_025533, L484_025606,
L484_025826, L484_025834, L484_026062, L484_026086, L484_026128, L484_026163, L484_026237, L484_026272, L484_026277, L484_026311, L484_026323, L484_026397, L484_026488, L484_026521, L484_026541, L484_026720, L484_026753, L484_026812, L484_026958, L484_026969, L484_027004, L484_027030, L484_027088, L484_027120, L484_027222,
L484_027312, L484_027354, L484_027390, L484_027441, L484_027442, L484_027553, L484_027623, L484_027626, L484_027678, L484_027681, L484_027853, L484_027879, L484_028025, L484_028063, Probable, Protein, Xylem

Regulon: L484_008701 targets
